FAD biosynthesis in Nitrincola tapanii

Class: Cofactor biosynthesis. Proteins placed by automatic annotation (unreviewed entries).

Sub-pathway: FAD from FMN
Step 1 of 1: FAD synthase (EC 2.7.7.2); riboflavin kinase (EC 2.7.1.26). Genes: ribF (E1H14_00930, A0A5A9W884)
  FMN + ATP + H(+) = FAD + diphosphate [RHEA:17237]
  riboflavin + ATP = FMN + ADP + H(+) [RHEA:14357]
